Organism: Vaccinium macrocarpon
Source: MapMan bin assignment (PLAZA 5.0)

Subgroup 1 (1):
vmacro19645

Subgroup 2 (5):
vmacro07995, vmacro11566, vmacro14307, vmacro15595, vmacro19468

Subgroup 3 (3):
vmacro08161, vmacro16957, vmacro18899

Subgroup 4 (14):
vmacro18483, vmacro12029, vmacro13958, vmacro11772, vmacro15840, vmacro09618, vmacro09071, vmacro01537, vmacro20418, vmacro17717, vmacro13004, vmacro04278, vmacro18541, vmacro04638

Subgroup 5 (2):
vmacro13389, vmacro14032

Subgroup 6 (2):
vmacro21491, vmacro21339

Subgroup 7 (6):
vmacro03137, vmacro07421, vmacro07426, vmacro20089, vmacro20090, vmacro20116

Subgroup 8 (7):
vmacro21701, vmacro17424, vmacro17079, vmacro04596, vmacro21909, vmacro17435, vmacro05228

Subgroup 9 (2):
vmacro05468, vmacro16460

Subgroup 10 (4):
vmacro06658 vmacro08512 vmacro15457 vmacro20156

MapMan bin: Cytoskeleton organisation > microtubular network > Kinesin microtubule-based motor protein activities
Identifier: 20.1.3
Parent bin: Cytoskeleton organisation > microtubular network
Child terms with annotated genes: Cytoskeleton organisation > microtubular network > Kinesin microtubule-based motor protein activities > motor protein (Kinesin-1) (1); Cytoskeleton organisation > microtubular network > Kinesin microtubule-based motor protein activities > motor protein (Kinesin-12) (5); Cytoskeleton organisation > microtubular network > Kinesin microtubule-based motor protein activities > motor protein (Kinesin-13) (3); Cytoskeleton organisation > microtubular network > Kinesin microtubule-based motor protein activities > motor protein (Kinesin-14) (14); Cytoskeleton organisation > microtubular network > Kinesin microtubule-based motor protein activities > motor protein (Kinesin-U) (2); Cytoskeleton organisation > microtubular network > Kinesin microtubule-based motor protein activities > motor protein (Kinesin-4) (2); Cytoskeleton organisation > microtubular network > Kinesin microtubule-based motor protein activities > motor protein (Kinesin-5) (6); Cytoskeleton organisation > microtubular network > Kinesin microtubule-based motor protein activities > motor protein (Kinesin-7) (7); Cytoskeleton organisation > microtubular network > Kinesin microtubule-based motor protein activities > motor protein (Kinesin-8) (2); Cytoskeleton organisation > microtubular network > Kinesin microtubule-based motor protein activities > motor protein (Kinesin-10) (4)
